Organism: Asparagus officinalis
Source: MapMan bin assignment (PLAZA 5.0)

Component SPT16 (2):
evm.TU.AsparagusV1_02.2247.V1.1, evm.TU.AsparagusV1_07.2829.V1.1

Component SSRP (2):
evm.TU.AsparagusV1_01.2251.V1.1, evm.TU.AsparagusV1_03.2971.V1.1

MapMan bin: Chromatin organisation > histone chaperone activities > FACT histone chaperone complex
Identifier: 12.2.2
Parent bin: Chromatin organisation > histone chaperone activities
Child terms with annotated genes: Chromatin organisation > histone chaperone activities > FACT histone chaperone complex > component SPT16 (2); Chromatin organisation > histone chaperone activities > FACT histone chaperone complex > component SSRP (2)
